Malonyl-CoA biosynthesis in Neisseria animalis

Class: Lipid metabolism. Proteins placed by automatic annotation (unreviewed entries).

Sub-pathway: malonyl-CoA from acetyl-CoA
Step 1 of 1: biotin carboxylase (EC 6.3.4.14). Genes: accC (D0T90_03305, A0A5P3MPZ7)
  N(6)-biotinyl-L-lysyl-[protein] + hydrogencarbonate + ATP = N(6)-carboxybiotinyl-L-lysyl-[protein] + ADP + phosphate + H(+) [RHEA:13501]
Step 1 of 1: acetyl-CoA carboxytransferase (EC 2.1.3.15). Genes: accD (D0T90_07990, A0A5P3MSB5), accA (D0T90_10665, A0A5P3MTE4)
  N(6)-carboxybiotinyl-L-lysyl-[protein] + acetyl-CoA = N(6)-biotinyl-L-lysyl-[protein] + malonyl-CoA [RHEA:54728]
